L-serine biosynthesis in Methylobacterium haplocladii

Class: Amino-acid biosynthesis. Proteins placed by automatic annotation (unreviewed entries).

Sub-pathway: L-serine from 3-phospho-D-glycerate
Step 1 of 3: phosphoglycerate dehydrogenase (EC 1.1.1.95); 2-oxoglutarate reductase (EC 1.1.1.399). Genes: serA (MHA02_37350, A0A512IUG4)
  (2R)-3-phosphoglycerate + NAD(+) = 3-phosphooxypyruvate + NADH + H(+) [RHEA:12641]
  (R)-2-hydroxyglutarate + NAD(+) = 2-oxoglutarate + NADH + H(+) [RHEA:49612]
Step 2 of 3: phosphoserine transaminase (EC 2.6.1.52). Genes: MHA02_37360 (A0A512IUN8)
  O-phospho-L-serine + 2-oxoglutarate = 3-phosphooxypyruvate + L-glutamate [RHEA:14329]
Step 3 of 3: phosphoserine phosphatase (EC 3.1.3.3). Genes: serB (MHA02_21790, A0A512IPZ9)
  O-phospho-L-serine + H2O = L-serine + phosphate [RHEA:21208]
  O-phospho-D-serine + H2O = D-serine + phosphate [RHEA:24873]
